Organism: Albimonas donghaensis. Proteins placed by automatic annotation (unreviewed entries).

Sub-pathway: 3-deoxy-D-manno-octulosonate from D-ribulose 5-phosphate
Step 2 of 3: 3-deoxy-8-phosphooctulonate synthase (EC 2.5.1.55). Genes: kdsA (SAMN05444336_101117, A0A1H2QPW6)
  D-arabinose 5-phosphate + phosphoenolpyruvate + H2O = 3-deoxy-alpha-D-manno-2-octulosonate-8-phosphate + phosphate [RHEA:14053]

Pathway: 3-deoxy-D-manno-octulosonate biosynthesis (carbohydrate biosynthesis) in Albimonas donghaensis.
